Organism: Lacticaseibacillus paracasei ATCC 334. Proteins placed by automatic annotation (unreviewed entries).

Sub-pathway: acetyl-CoA from acetate
Step 1 of 2: acetate kinase (EC 2.7.2.1). Genes: ackA (LSEI_2172, Q036F3)
  acetate + ATP = acetyl phosphate + ADP [RHEA:11352]

Pathway: acetyl-CoA biosynthesis (metabolic intermediate biosynthesis) in Lacticaseibacillus paracasei ATCC 334.
